KBase model GCF_001750785.1: Fatty acid elongation
Organism: Streptomyces rubrolavendulae
17 reactions and 14 genes.
The model file names no subsystems; reactions are grouped by the subsystem or pathway that their identifiers have in BiGG, VMH, KEGG or MetaCyc, so a group may be only a fragment of its pathway.

1. (S)-3-Hydroxyhexadecanoyl-CoA:NAD+ oxidoreductase (rxn03239_c0), EC 1.1.1.211, 1.1.1.35
   NAD + (S)-3-Hydroxyhexadecanoyl-CoA <-> NADH + H+ + 3-Oxopalmitoyl-CoA  (cytosol)
   Genes: A4G23_RS04085 and A4G23_RS19615 and A4G23_RS24750 and A4G23_RS22910 and A4G23_RS24300

2. myristoyl-CoA:acetylCoA C-myristoyltransferase (rxn02804_c0), EC 2.3.1.155, 2.3.1.16
   Acetyl-CoA + Myristoyl-CoA <-> CoA + 3-Oxopalmitoyl-CoA  (cytosol)
   Genes: A4G23_RS19685 and A4G23_RS25910 and A4G23_RS10310 and A4G23_RS24745 and A4G23_RS22915

3. Hexanoyl-CoA:acetyl-CoA C-acyltransferase (rxn03248_c0), EC 2.3.1.16
   Acetyl-CoA + Hexanoyl-CoA <-> CoA + 3-Oxooctanoyl-CoA  (cytosol)
   Genes: A4G23_RS19685 and A4G23_RS25910 and A4G23_RS10310 and A4G23_RS24745 and A4G23_RS22915

4. (S)-Hydroxyoctanoyl-CoA:NAD+ oxidoreductase (rxn03246_c0), EC 1.1.1.211, 1.1.1.35
   NAD + (S)-Hydroxyoctanoyl-CoA <-> NADH + H+ + 3-Oxooctanoyl-CoA  (cytosol)
   Genes: A4G23_RS04085 and A4G23_RS19615 and A4G23_RS24750 and A4G23_RS22910 and A4G23_RS24300

5. (S)-Hydroxydecanoyl-CoA hydro-lyase (rxn03245_c0), EC 4.2.1.17, 4.2.1.74
   (S)-Hydroxydecanoyl-CoA <-> H2O + (2E)-Decenoyl-CoA  (cytosol)
   Genes: A4G23_RS05245 and A4G23_RS24825 and A4G23_RS22910 and A4G23_RS19890 and A4G23_RS18545

6. (S)-3-Hydroxydodecanoyl-CoA hydro-lyase (rxn02911_c0), EC 4.2.1.17, 4.2.1.74
   (S)-3-Hydroxydodecanoyl-CoA <-> H2O + (2E)-Dodecenoyl-CoA  (cytosol)
   Genes: A4G23_RS05245 and A4G23_RS24825 and A4G23_RS22910 and A4G23_RS19890 and A4G23_RS18545

7. (S)-3-Hydroxytetradecanoyl-CoA:NAD+ oxidoreductase (rxn06777_c0), EC 1.1.1.211, 1.1.1.35
   NAD + (S)-3-Hydroxytetradecanoyl-CoA <-> NADH + H+ + 3-Oxotetradecanoyl-CoA  (cytosol)
   Genes: A4G23_RS04085 and A4G23_RS19615 and A4G23_RS24750 and A4G23_RS22910 and A4G23_RS24300

8. Lauroyl-CoA:acetyl-CoA C-acyltransferase (rxn06510_c0), EC 2.3.1.16
   Acetyl-CoA + Lauroyl-CoA <-> CoA + 3-Oxotetradecanoyl-CoA  (cytosol)
   Genes: A4G23_RS19685 and A4G23_RS25910 and A4G23_RS10310 and A4G23_RS24745 and A4G23_RS22915

9. (S)-3-Hydroxyhexadecanoyl-CoA hydro-lyase (rxn03240_c0), EC 4.2.1.17, 4.2.1.74
   (S)-3-Hydroxyhexadecanoyl-CoA <-> H2O + (2E)-Hexadecenoyl-CoA  (cytosol)
   Genes: A4G23_RS05245 and A4G23_RS24825 and A4G23_RS22910 and A4G23_RS19890 and A4G23_RS18545

10. (S)-Hydroxydecanoyl-CoA:NAD+ oxidoreductase (rxn03244_c0), EC 1.1.1.211, 1.1.1.35
   NAD + (S)-Hydroxydecanoyl-CoA <-> NADH + H+ + 3-Oxodecanoyl-CoA  (cytosol)
   Genes: A4G23_RS04085 and A4G23_RS19615 and A4G23_RS24750 and A4G23_RS22910 and A4G23_RS24300

11. Octanoyl-CoA:acetyl-CoA C-acyltransferase (rxn02680_c0), EC 2.3.1.16
   Acetyl-CoA + Octanoyl-CoA <-> CoA + 3-Oxodecanoyl-CoA  (cytosol)
   Genes: A4G23_RS19685 and A4G23_RS25910 and A4G23_RS10310 and A4G23_RS24745 and A4G23_RS22915

12. (S)-Hydroxyoctanoyl-CoA hydro-lyase (rxn03247_c0), EC 4.2.1.17, 4.2.1.74
   (S)-Hydroxyoctanoyl-CoA <-> H2O + (2E)-Octenoyl-CoA  (cytosol)
   Genes: A4G23_RS05245 and A4G23_RS24825 and A4G23_RS22910 and A4G23_RS19890 and A4G23_RS18545

13. Decanoyl-CoA:acetyl-CoA C-acyltransferase (rxn03243_c0), EC 2.3.1.16
   Acetyl-CoA + Decanoyl-CoA <-> CoA + 3-Oxododecanoyl-CoA  (cytosol)
   Genes: A4G23_RS19685 and A4G23_RS25910 and A4G23_RS10310 and A4G23_RS24745 and A4G23_RS22915

14. (S)-3-Hydroxydodecanoyl-CoA:NAD+ oxidoreductase (rxn03242_c0), EC 1.1.1.211, 1.1.1.35
   NAD + (S)-3-Hydroxydodecanoyl-CoA <-> NADH + H+ + 3-Oxododecanoyl-CoA  (cytosol)
   Genes: A4G23_RS04085 and A4G23_RS19615 and A4G23_RS24750 and A4G23_RS22910 and A4G23_RS24300

15. (S)-Hydroxyhexanoyl-CoA:NAD+ oxidoreductase (rxn03249_c0), EC 1.1.1.211, 1.1.1.35
   NAD + (S)-Hydroxyhexanoyl-CoA <-> NADH + H+ + 3-Oxohexanoyl-CoA  (cytosol)
   Genes: A4G23_RS04085 and A4G23_RS19615 and A4G23_RS24750 and A4G23_RS22910 and A4G23_RS24300

16. butanoyl-CoA:acetyl-CoA C-butanoyltransferase (rxn00874_c0), EC 2.3.1.16, 2.3.1.9
   Acetyl-CoA + Butyryl-CoA <-> CoA + 3-Oxohexanoyl-CoA  (cytosol)
   Genes: (A4G23_RS19685 and A4G23_RS25910 and A4G23_RS10310 and A4G23_RS24745 and A4G23_RS22915) or (A4G23_RS19685 and A4G23_RS24745 and A4G23_RS25910 and A4G23_RS10310)

17. (S)-3-Hydroxytetradecanoyl-CoA hydro-lyase (rxn03241_c0), EC 4.2.1.17, 4.2.1.74
   (S)-3-Hydroxytetradecanoyl-CoA <-> H2O + (2E)-Tetradecenoyl-CoA  (cytosol)
   Genes: A4G23_RS05245 and A4G23_RS24825 and A4G23_RS22910 and A4G23_RS19890 and A4G23_RS18545